MapMan bin: Protein translocation > endoplasmic reticulum > co-translational insertion system > SRP (signal recognition particle) complex > component SRP54
Species: Manihot esculenta
Database: MapMan bin assignment (MapMan store resource 540)
Identifier: 23.3.1.1.5
Parent bin: Protein translocation > endoplasmic reticulum > co-translational insertion system > SRP (signal recognition particle) complex

Genes assigned to this bin (1):
- LOC110612892 (signal recognition particle 54 kDa protein 2)
